1-deoxy-D-xylulose 5-phosphate biosynthesis in Thermoanaerobacterium saccharolyticum JW/SL-YS485

Class: Metabolic intermediate biosynthesis. Proteins placed by automatic annotation (unreviewed entries).

Sub-pathway: 1-deoxy-D-xylulose 5-phosphate from D-glyceraldehyde 3-phosphate and pyruvate
Step 1 of 1: 1-deoxy-D-xylulose-5-phosphate synthase (EC 2.2.1.7). Genes: dxs (Tsac_1923, I3VWN2)
  D-glyceraldehyde 3-phosphate + pyruvate + H(+) = 1-deoxy-D-xylulose 5-phosphate + CO2 [RHEA:12605]
